D-Amino acid metabolism - Methylomonas denitrificans
KEGG pathway mdn00470
Organism: Methylomonas denitrificans (Prokaryotes > Bacteria > other Gammaproteobacteria > Methylomonas)
The steps and any description are KEGG's general ones. This genome's genes are matched to them by orthology.
Class: Metabolism > Metabolism of other amino acids

[Reactions]
  D-Ornithine <=> 5-Amino-2-oxopentanoic acid. D-Ornithine + 2-Oxo acid <=> 5-Amino-2-oxopentanoic acid + D-Amino acid (R02459, EC 2.6.1.21). Catalysed by D-alanine transaminase: JT25_005315.
  D-Arginine <=> 5-Guanidino-2-oxopentanoate. D-Arginine + 2-Oxo acid <=> 5-Guanidino-2-oxopentanoate + D-Amino acid (R02924, EC 2.6.1.21). Catalysed by D-alanine transaminase: JT25_005315.
  L-Alanine <=> D-Alanine (R00401, EC 5.1.1.1). Catalysed by alanine racemase: alr (JT25_006520).
  D-Alanine <=> Pyruvate. D-Alanine + 2-Oxoglutarate <=> Pyruvate + D-Glutamate (R01148, EC 2.6.1.21). Catalysed by D-alanine transaminase: JT25_005315.
  D-Alanine => D-Alanyl-D-alanine. ATP + 2 D-Alanine <=> ADP + Orthophosphate + D-Alanyl-D-alanine (R01150, EC 6.3.2.4). Catalysed by D-alanine-D-alanine ligase: JT25_012235.
  D-Alanine <=> Pyruvate. D-Amino acid + Pyruvate <=> 2-Oxo acid + D-Alanine (R01344, EC 2.6.1.21). Catalysed by D-alanine transaminase: JT25_005315.
  D-Glutamate => UDP-N-acetylmuramoyl-L-alanyl-D-glutamate. ATP + UDP-N-acetylmuramoyl-L-alanine + D-Glutamate <=> ADP + Orthophosphate + UDP-N-acetylmuramoyl-L-alanyl-D-glutamate (R02783, EC 6.3.2.9). Catalysed by UDP-N-acetylmuramoylalanine--D-glutamate ligase: murD (JT25_012260).
  L-Glutamate <=> D-Glutamate (R00260, EC 5.1.1.3). Catalysed by glutamate racemase: JT25_007710.
  D-Phenylalanine <=> Phenylpyruvate. D-Phenylalanine + 2-Oxoglutarate <=> Phenylpyruvate + D-Glutamate (R01582, EC 2.6.1.21). Catalysed by D-alanine transaminase: JT25_005315.
  LL-2,6-Diaminoheptanedioate <=> meso-2,6-Diaminoheptanedioate (R02735, EC 5.1.1.7). Catalysed by diaminopimelate epimerase: dapF (JT25_012385).
  meso-2,6-Diaminoheptanedioate => L-Lysine. meso-2,6-Diaminoheptanedioate <=> L-Lysine + CO2 (R00451, EC 4.1.1.20). Catalysed by diaminopimelate decarboxylase: JT25_012380.
  D-Lysine => 6-Amino-2-oxohexanoate. D-Lysine + 2-Oxo acid <=> 6-Amino-2-oxohexanoate + D-Amino acid (R02851, EC 2.6.1.21). Catalysed by D-alanine transaminase: JT25_005315.
